Pathway: RNA polymerase - Ceratitis capitata (Mediterranean fruit fly)
KEGG pathway ccat03020
Organism: Ceratitis capitata (Mediterranean fruit fly) (Eukaryotes > Animals > Insects > Diptera)
Genes are placed on KEGG's reference pathway by orthology. The organism may not use every step.
Only part of this genome's gene assignments is listed here.
Class: Genetic Information Processing > Transcription

## Genes
- RpI1 (101453780): DNA-directed RNA polymerase I subunit RPA1 [K02999; EC 2.7.7.6]
- RpI12 (101453709): DNA-directed RNA polymerase I subunit RPA12 [K03000]
- RpI135 (101449376): DNA-directed RNA polymerase I subunit RPA2 [K03002; EC 2.7.7.6]
- Polr1F (101460119): DNA-directed RNA polymerase I subunit RPA43 [K03004]
- Polr1E (101448645): DNA-directed RNA polymerase I subunit RPA49 [K03005]
- 101448759: DNA-directed RNA polymerase II subunit RPB1-like [K03006; EC 2.7.7.6]
- RpII215 (101449324): DNA-directed RNA polymerase II subunit RPB1 [K03006; EC 2.7.7.6]
- Rpb10 (101451247): DNA-directed RNA polymerases I, II, and III subunit RPABC5 [K03007]
- Rpb11 (101451394): DNA-directed RNA polymerase II subunit RPB11 [K03008]
- Rpb12 (101457024): DNA-directed RNA polymerases I, II, and III subunit RPABC4 [K03009]
- RpII140 (101458052): DNA-directed RNA polymerase II subunit RPB2 [K03010; EC 2.7.7.6]
- RpII33 (101462146): DNA-directed RNA polymerase II subunit RPB3 [K03011]
- 101449803: DNA-directed RNA polymerase II subunit RPB4 [K03012]
- Rpb5 (101458029): DNA-directed RNA polymerases I, II, and III subunit RPABC1 [K03013]
- RpII18 (101452990): DNA-directed RNA polymerases I, II, and III subunit RPABC2 [K03014]
- Rpb7 (101449252): DNA-directed RNA polymerase II subunit RPB7 [K03015]
- Rpb8 (101453121): DNA-directed RNA polymerases I, II, and III subunit RPABC3 [K03016]
- RpII15 (101457527): DNA-directed RNA polymerase II subunit RPB9 [K03017]
- Polr3A (101454815): DNA-directed RNA polymerase III subunit RPC1 [K03018; EC 2.7.7.6]
- Polr3K (101452744): DNA-directed RNA polymerase III subunit RPC11 [K03019]
- l(2)37Cg (101460116): DNA-directed RNA polymerases I and III subunit RPAC2 [K03020]
- RpIII128 (101456284): DNA-directed RNA polymerase III subunit RPC2 [K03021; EC 2.7.7.6]
- Polr3H (101453438): DNA-directed RNA polymerase III subunit RPC8 [K03022]
- Polr3C (101448534): DNA-directed RNA polymerase III subunit RPC3 [K03023]
- Polr3G (101450617): DNA-directed RNA polymerase III subunit RPC7 [K03024]
- Polr3F (105664423): DNA-directed RNA polymerase III subunit RPC6 [K03025]
- RpIIIC53 (101459946): DNA-directed RNA polymerase III subunit RPC4 [K03026]
- Polr1C (101449646): DNA-directed RNA polymerases I and III subunit RPAC1 [K03027]
- Polr3E (101449696): DNA-directed RNA polymerase III subunit RPC5 [K14721]
- Polr2M (101457617): DNA-directed RNA polymerase II subunit GRINL1A [K21987]
- Polr3I (101454850): DNA-directed RNA polymerase III subunit RPC9 [K25304]
